Organism: Brucella cytisi. Proteins placed by automatic annotation (unreviewed entries).

Sub-pathway: D-alanine from L-alanine
Step 1 of 1: alanine racemase (EC 5.1.1.1). Genes: BLA27_19260 (A0A1J6HFW0)
  L-alanine = D-alanine [RHEA:20249]

Pathway: D-alanine biosynthesis (amino-acid biosynthesis) in Brucella cytisi.
